One subsystem of EMBL GEMs Sphaerotilus natans subsp natans DSM 6575, a genome-scale metabolic model of Sphaerotilus natans subsp natans DSM 6575: 18 reactions and 15 genes.
The model file names no subsystems; reactions are grouped by the subsystem or pathway that their identifiers have in BiGG, VMH, KEGG or MetaCyc, so a group may be only a fragment of its pathway.

- H2O + (S)-3-Hydroxyisobutyryl-CoA => CoA + H+ + 3-Hydroxy-2-methylpropanoate in the cytosol. 3-hydroxyisobutyryl-CoA hydrolase (EC 3.1.2.4), no gene assigned.
- NAD+ + 3-Hydroxy-2-methylpropanoate => H+ + NADH + (S)-Methylmalonate semialdehyde in the cytosol. 3-hydroxyisobutyrate dehydrogenase (EC 1.1.1.35), encoded by WP_037478434.1 or WP_051632214.1.
- H+ + 2 Pyruvate => (S)-2-Acetolactate + CO2 in the cytosol. Acetolactate synthase (EC 2.2.1.6), encoded by WP_037481323.1 and WP_037481326.1.
- (R)-2,3-Dihydroxy-3-methylbutanoate + NADP+ <=> (S)-2-Acetolactate + H+ + NADPH in the cytosol. Ketol-acid reductoisomerase (2,3-dihydroxy-3-methylbutanoate) (EC 1.1.1.86), encoded by WP_037481329.1.
- O2 + 2 Isobutyryl-CoA => 2 H2O + 2 2-Methylprop-2-enoyl-CoA in the cytosol. Acyl CoA dehydrogenase  isobutyryl CoA (EC 1.3.99.2), encoded by WP_037482975.1.
- (R)-2,3-Dihydroxy-3-methylbutanoate => 3-Methyl-2-oxobutanoate + H2O in the cytosol. Dihydroxy-acid dehydratase (2,3-dihydroxy-3-methylbutanoate) (EC 4.2.1.9), encoded by WP_037476971.1 or WP_076458880.1.
- 3-Methyl-2-oxobutanoate + Acetyl-CoA + H2O => 3-Carboxy-3-hydroxy-4-methylpentanoate + CoA + H+ in the cytosol. 2-isopropylmalate synthase (EC 2.3.3.13), encoded by WP_037481334.1.
- 2-Isopropylmaleate + H2O <=> 3-Carboxy-3-hydroxy-4-methylpentanoate in the cytosol. 2-isopropylmalate hydratase (EC 4.2.1.33), encoded by WP_037486151.1 and WP_037486152.1.
- 2-Oxoglutarate + L-Valine <=> 3-Methyl-2-oxobutanoate + L-Glutamate in the cytosol. Valine transaminase (EC 2.6.1.6), encoded by WP_037486114.1.
- 2-Oxoglutarate + L-Isoleucine <=> (S)-3-Methyl-2-oxopentanoate + L-Glutamate in the cytosol. Isoleucine transaminase (EC 2.6.1.42), encoded by WP_037486114.1.
- 4-Methyl-2-oxopentanoate + L-Glutamate => 2-Oxoglutarate + L-Leucine in the cytosol. Leucine transaminase (irreversible) (EC 2.6.1.67), encoded by WP_037478681.1 or WP_037486114.1.
- 3-Carboxy-2-hydroxy-4-methylpentanoate + NAD+ => 3-Carboxy-4-methyl-2-oxopentanoate + H+ + NADH in the cytosol. 3-isopropylmalate dehydrogenase (EC 1.1.1.85), encoded by WP_037486155.1.
- 3-Carboxy-4-methyl-2-oxopentanoate + H+ => 4-Methyl-2-oxopentanoate + CO2 in the cytosol. 2-Oxo-4-methyl-3-carboxypentanoate decarboxylation (EC 1.1.1.85), spontaneous (no gene).
- 3-Carboxy-2-hydroxy-4-methylpentanoate <=> 2-Isopropylmaleate + H2O in the cytosol. 3-isopropylmalate dehydratase (EC 4.2.1.33), encoded by WP_037486151.1 and WP_037486152.1.
- L-Threonine => 2-Oxobutanoate + Ammonium in the cytosol. L-threonine deaminase (EC 4.3.1.19), encoded by WP_037481017.1.
- 2-Oxobutanoate + H+ + Pyruvate => (S)-2-Aceto-2-hydroxybutanoate + CO2 in the cytosol. 2-aceto-2-hydroxybutanoate synthase (EC 2.2.1.6), encoded by WP_037481323.1 and WP_037481326.1.
- (S)-2-Aceto-2-hydroxybutanoate + H+ + NADPH <=> (R)-2,3-Dihydroxy-3-methylpentanoate + NADP+ in the cytosol. Ketol-acid reductoisomerase (2-Acetolactate) (EC 1.1.1.86), encoded by WP_037481329.1.
- (R)-2,3-Dihydroxy-3-methylpentanoate => (S)-3-Methyl-2-oxopentanoate + H2O in the cytosol. Dihydroxy-acid dehydratase (2,3-dihydroxy-3-methylpentanoate) (EC 4.2.1.9), encoded by WP_037476971.1 or WP_076458880.1.

Genes: WP_037481323.1, WP_037481326.1, WP_037482975.1, WP_037476971.1, WP_076458880.1, WP_037478434.1, WP_051632214.1, WP_037486114.1, WP_037486155.1, WP_037486151.1, WP_037486152.1, WP_037481334.1, WP_037481329.1, WP_037478681.1, WP_037481017.1

Subsystem: Valine, leucine, and isoleucine metabolism